# Chromatin organisation > DNA methylation > RNA-directed DNA methylation (RdDM) pathway > DNA methylation accessory complex (DDR) > component DRD1

Organism: Ceratophyllum demersum
Source: MapMan bin assignment (PLAZA 5.0)

Genes assigned to this bin (1):
- CDE03G0361

Identifier: 12.5.1.14.1
Parent bin: Chromatin organisation > DNA methylation > RNA-directed DNA methylation (RdDM) pathway > DNA methylation accessory complex (DDR)
